Thymidylate biosynthesis in Desulfonema limicola 5ac10

Genome GCF_017377355.1 (Thermodesulfobacteriota); 4 of 7 orthologous groups present.

- NrdD, Anaerobic ribonucleoside-triphosphate reductase (COG1328; EC 1.1.98.6): dnl_RS05230 (WP_207690702.1, 694 aa)
  a ribonucleoside 5'-triphosphate + formate + H(+) = a 2'-deoxyribonucleoside 5'-triphosphate + CO2 + H2O
- Dut, dUTP pyrophosphatase (dUTPase) (COG0756; EC 3.6.1.23): dnl_RS03985 (WP_207690471.1, 150 aa)
  dUTP + H2O = dUMP + diphosphate + H(+)
- ThyX, Thymidylate synthase, FAD-dependent (COG1351; EC 2.1.1.148): dnl_RS21945 (WP_207688357.1, 215 aa)
  dUMP + (6R)-5,10-methylene-5,6,7,8-tetrahydrofolate + NADPH + H(+) = dTMP + (6S)-5,6,7,8-tetrahydrofolate + NADP(+)
- Tmk, Thymidylate kinase (COG0125; EC 2.7.4.9): dnl_RS09650 (WP_207691520.1, 246 aa), dnl_RS14710 (WP_207692459.1, 214 aa)
  dTMP + ATP = dTDP + ADP
Not found in this genome: Dcd (COG0717), Dut2 (COG4508), ThyA (COG0207)
